Carnitine biosynthesis in Piliocolobus tephrosceles

Class: Amine and polyamine biosynthesis. Proteins placed by automatic annotation (unreviewed entries).

Member: trimethyllysine dioxygenase (EC 1.14.11.8). Genes: TMLHE (A0A8C9GGP4)
  N(6),N(6),N(6)-trimethyl-L-lysine + 2-oxoglutarate + O2 = (3S)-3-hydroxy-N(6),N(6),N(6)-trimethyl-L-lysine + succinate + CO2 [RHEA:14181]
Member: gamma-butyrobetaine dioxygenase (EC 1.14.11.1). Genes: BBOX1 (A0A8C9HJN6)
  4-(trimethylamino)butanoate + 2-oxoglutarate + O2 = carnitine + succinate + CO2 [RHEA:24028]
